# Redox homeostasis > thiol-based redox regulation > thioredoxin activities > nucleoredoxin

Organism: Zoysia japonica ssp. nagirizaki
Source: MapMan bin assignment (PLAZA 5.0)

Genes assigned to this bin (5):
Zjn_sc00009.1.g09620.1.sm.mk, Zjn_sc00010.1.g01270.1.am.mkhc, Zjn_sc00040.1.g02340.1.sm.mk, Zjn_sc00103.1.g00050.1.sm.mkhc, Zjn_sc02888.1.g00010.1.am.mkhc

Identifier: 10.4.3.8
Parent bin: Redox homeostasis > thiol-based redox regulation > thioredoxin activities
